Chromatin organisation > organelle machinery > SWI-B chromatin-remodeling complexes
Asparagus officinalis, MapMan bin assignment (PLAZA 5.0)

Identifier: 12.6.1
Parent bin: Chromatin organisation > organelle machinery
Child terms with annotated genes: Chromatin organisation > organelle machinery > SWI-B chromatin-remodeling complexes > component SWIB (4)

Chromatin organisation > organelle machinery > SWI-B chromatin-remodeling complexes > component SWIB (4):
evm.TU.AsparagusV1_01.1180.V1.1, evm.TU.AsparagusV1_03.2289.V1.1, evm.TU.AsparagusV1_08.1239.V1.1, evm.TU.AsparagusV1_08.63.V1.1
